Na+-translocating NADH dehydrogenase in Glaciecola 4H-3-7YE-5 4H-3-7YE-5

Genome GCA_000212335.1 (Gammaproteobacteria); 7 of 7 orthologous groups present.

- NqrA, Na+-transporting NADH:ubiquinone oxidoreductase, subunit NqrA (COG1726; EC 7.2.1.1): Glaag_0523 (AEE21486.1, 457 aa)
  a ubiquinone + n Na(+)(in) + NADH + H(+) = a ubiquinol + n Na(+)(out) + NAD(+)
- NqrB, Na+-transporting NADH:ubiquinone oxidoreductase, subunit NqrB (COG1805; EC 7.2.1.1): Glaag_0524 (AEE21487.1, 403 aa)
  a ubiquinone + n Na(+)(in) + NADH + H(+) = a ubiquinol + n Na(+)(out) + NAD(+)
- NqrC, Na+-transporting NADH:ubiquinone oxidoreductase, subunit NqrC (COG2869; EC 7.2.1.1): Glaag_0525 (AEE21488.1, 253 aa)
  a ubiquinone + n Na(+)(in) + NADH + H(+) = a ubiquinol + n Na(+)(out) + NAD(+)
- NqrD, Na+-transporting NADH:ubiquinone oxidoreductase, subunit NqrD (COG1347; EC 7.2.1.1): Glaag_0526 (AEE21489.1, 210 aa)
  a ubiquinone + n Na(+)(in) + NADH + H(+) = a ubiquinol + n Na(+)(out) + NAD(+)
- NqrE, Na+-transporting NADH:ubiquinone oxidoreductase, subunit NqrE (COG2209; EC 7.2.1.1): Glaag_0527 (AEE21490.1, 202 aa)
  a ubiquinone + n Na(+)(in) + NADH + H(+) = a ubiquinol + n Na(+)(out) + NAD(+)
- NqrF, Na+-transporting NADH:ubiquinone oxidoreductase, subunit NqrF (COG2871; EC 7.2.1.1): Glaag_0528 (AEE21491.1, 408 aa), Glaag_4440 (AEE25354.1, 623 aa), Glaag_4520 (AEE25430.1, 610 aa)
  a ubiquinone + n Na(+)(in) + NADH + H(+) = a ubiquinol + n Na(+)(out) + NAD(+)
- NqrM, Na+-NQR maturation protein NqrM (COG2991): Glaag_0530 (AEE21493.1, 77 aa)
